L-cysteine biosynthesis in Aquibium oceanicum

Class: Amino-acid biosynthesis. Proteins placed by automatic annotation (unreviewed entries).

Sub-pathway: L-cysteine from L-serine
Step 1 of 2: serine O-acetyltransferase (EC 2.3.1.30). Genes: BSQ44_11640 (A0A1L3SRE7)
  L-serine + acetyl-CoA = O-acetyl-L-serine + CoA [RHEA:24560]
